MapMan bin: Cytoskeleton organisation > nuclear dynamics > nuclear shape determination > regulatory factor (SUN3/4/5)
Species: Ceratophyllum demersum
Database: MapMan bin assignment (PLAZA 5.0)
Identifier: 20.4.3.4
Parent bin: Cytoskeleton organisation > nuclear dynamics > nuclear shape determination

Genes assigned to this bin (3):
- CDE05G1808
- CDE05G3281
- CDE09G1086
